UDP-alpha-D-xylose biosynthesis in Spirodela intermedia

Class: Nucleotide-sugar biosynthesis. Proteins placed by automatic annotation (unreviewed entries).

Sub-pathway: UDP-alpha-D-xylose from UDP-alpha-D-glucuronate
Step 1 of 1: UDP-glucuronate decarboxylase (EC 4.1.1.35). Genes: SI8410_01001655 (A0A7I8K036), SI8410_03003622 (A0A7I8K7Q4)
  UDP-alpha-D-glucuronate + H(+) = UDP-alpha-D-xylose + CO2 [RHEA:23916]

Not placed at a step:
Other members. Genes: SI8410_01000997 (A0A7I8JY23), SI8410_06009067 (A0A7I8KLQ4), SI8410_12016979 (A0A7I8L8D6)
